Regulon: GSVIVG01031459001 targets
Species: Vitis vinifera
Database: PlantRegMap
Method: promoter scan with the factor's binding motif, no further support

Genes with the motif in their promoter (278):
GSVIVG01000008001, GSVIVG01000078001, GSVIVG01000226001, GSVIVG01000697001, GSVIVG01000797001, GSVIVG01000884001, GSVIVG01001139001, GSVIVG01001248001, GSVIVG01001277001, GSVIVG01001284001, GSVIVG01001700001, GSVIVG01001909001, GSVIVG01002108001, GSVIVG01002509001, GSVIVG01002718001, GSVIVG01002911001, GSVIVG01003194001, GSVIVG01003340001, GSVIVG01003471001, GSVIVG01003683001, GSVIVG01003730001, GSVIVG01003767001, GSVIVG01003974001, GSVIVG01004024001, GSVIVG01004831001,
GSVIVG01004884001, GSVIVG01004938001, GSVIVG01005029001, GSVIVG01005145001, GSVIVG01005205001, GSVIVG01005281001, GSVIVG01005344001, GSVIVG01005822001, GSVIVG01005975001, GSVIVG01006131001, GSVIVG01006165001, GSVIVG01006270001, GSVIVG01006375001, GSVIVG01006466001, GSVIVG01006509001, GSVIVG01006639001, GSVIVG01006745001, GSVIVG01006769001, GSVIVG01006780001, GSVIVG01006944001, GSVIVG01007071001, GSVIVG01007152001, GSVIVG01007468001, GSVIVG01007603001, GSVIVG01007629001,
GSVIVG01007630001, GSVIVG01007637001, GSVIVG01007779001, GSVIVG01008028001, GSVIVG01008308001, GSVIVG01008322001, GSVIVG01008475001, GSVIVG01008512001, GSVIVG01008528001, GSVIVG01008649001, GSVIVG01008765001, GSVIVG01008850001, GSVIVG01008880001, GSVIVG01009023001, GSVIVG01009525001, GSVIVG01009546001, GSVIVG01009550001, GSVIVG01009551001, GSVIVG01009777001, GSVIVG01009938001, GSVIVG01010271001, GSVIVG01010555001, GSVIVG01010662001, GSVIVG01011054001, GSVIVG01011074001,
GSVIVG01011146001, GSVIVG01011149001, GSVIVG01011380001, GSVIVG01011443001, GSVIVG01011445001, GSVIVG01011501001, GSVIVG01011514001, GSVIVG01011674001, GSVIVG01012199001, GSVIVG01012484001, GSVIVG01012679001, GSVIVG01012812001, GSVIVG01013092001, GSVIVG01013108001, GSVIVG01013462001, GSVIVG01013472001, GSVIVG01013515001, GSVIVG01013533001, GSVIVG01013536001, GSVIVG01013573001, GSVIVG01013687001, GSVIVG01013752001, GSVIVG01014011001, GSVIVG01014229001, GSVIVG01014249001,
GSVIVG01014318001, GSVIVG01014347001, GSVIVG01014436001, GSVIVG01014548001, GSVIVG01014799001, GSVIVG01014800001, GSVIVG01014875001, GSVIVG01015028001, GSVIVG01015068001, GSVIVG01015418001, GSVIVG01015437001, GSVIVG01015499001, GSVIVG01015947001, GSVIVG01016031001, GSVIVG01016044001, GSVIVG01016080001, GSVIVG01016093001, GSVIVG01016204001, GSVIVG01016431001, GSVIVG01016446001, GSVIVG01016447001, GSVIVG01016478001, GSVIVG01017304001, GSVIVG01017353001, GSVIVG01017694001,
GSVIVG01017700001, GSVIVG01017722001, GSVIVG01017753001, GSVIVG01018246001, GSVIVG01018280001, GSVIVG01018959001, GSVIVG01019110001, GSVIVG01019293001, GSVIVG01019304001, GSVIVG01019453001, GSVIVG01019457001, GSVIVG01019642001, GSVIVG01019856001, GSVIVG01019954001, GSVIVG01019993001, GSVIVG01019997001, GSVIVG01020024001, GSVIVG01020122001, GSVIVG01020167001, GSVIVG01020193001, GSVIVG01020194001, GSVIVG01020468001, GSVIVG01021094001, GSVIVG01021158001, GSVIVG01021225001,
GSVIVG01021358001, GSVIVG01021381001, GSVIVG01021478001, GSVIVG01021535001, GSVIVG01021661001, GSVIVG01021911001, GSVIVG01022159001, GSVIVG01022160001, GSVIVG01022224001, GSVIVG01022302001, GSVIVG01022344001, GSVIVG01022351001, GSVIVG01022418001, GSVIVG01022467001, GSVIVG01022529001, GSVIVG01023040001, GSVIVG01023093001, GSVIVG01023504001, GSVIVG01023535001, GSVIVG01023708001, GSVIVG01023804001, GSVIVG01023915001, GSVIVG01023916001, GSVIVG01024224001, GSVIVG01024424001,
GSVIVG01024663001, GSVIVG01024772001, GSVIVG01024779001, GSVIVG01024953001, GSVIVG01024976001, GSVIVG01025096001, GSVIVG01025160001, GSVIVG01025202001, GSVIVG01025220001, GSVIVG01025381001, GSVIVG01025406001, GSVIVG01025509001, GSVIVG01025734001, GSVIVG01025800001, GSVIVG01026043001, GSVIVG01026051001, GSVIVG01026071001, GSVIVG01026138001, GSVIVG01026317001, GSVIVG01026318001, GSVIVG01026399001, GSVIVG01026515001, GSVIVG01026683001, GSVIVG01026928001, GSVIVG01027151001,
GSVIVG01027172001, GSVIVG01027380001, GSVIVG01027548001, GSVIVG01027652001, GSVIVG01027792001, GSVIVG01027896001, GSVIVG01028437001, GSVIVG01028521001, GSVIVG01028565001, GSVIVG01028783001, GSVIVG01028786001, GSVIVG01029162001, GSVIVG01029175001, GSVIVG01029255001, GSVIVG01029689001, GSVIVG01029958001, GSVIVG01030098001, GSVIVG01030189001, GSVIVG01030250001, GSVIVG01030462001, GSVIVG01030467001, GSVIVG01030468001, GSVIVG01030670001, GSVIVG01030671001, GSVIVG01030818001,
GSVIVG01031086001, GSVIVG01031113001, GSVIVG01031545001, GSVIVG01031702001, GSVIVG01031717001, GSVIVG01031813001, GSVIVG01031817001, GSVIVG01031824001, GSVIVG01031833001, GSVIVG01032086001, GSVIVG01032122001, GSVIVG01032436001, GSVIVG01032437001, GSVIVG01032654001, GSVIVG01032793001, GSVIVG01032868001, GSVIVG01033078001, GSVIVG01033079001, GSVIVG01033271001, GSVIVG01033627001, GSVIVG01033785001, GSVIVG01033848001, GSVIVG01033977001, GSVIVG01034006001, GSVIVG01034519001,
GSVIVG01034525001, GSVIVG01034648001, GSVIVG01034943001, GSVIVG01035074001, GSVIVG01035159001, GSVIVG01035402001, GSVIVG01035433001, GSVIVG01035748001, GSVIVG01035775001, GSVIVG01035792001, GSVIVG01035845001, GSVIVG01035936001, GSVIVG01035937001, GSVIVG01036325001, GSVIVG01036482001, GSVIVG01036658001, GSVIVG01037231001, GSVIVG01037817001, GSVIVG01037831001, GSVIVG01037863001, GSVIVG01038080001, GSVIVG01038205001, GSVIVG01038256001, GSVIVG01038478001, GSVIVG01038501001,
GSVIVG01038518001, GSVIVG01038718001, GSVIVG01038789001
